A KEGG organism pathway
Organism: Actinobacillus equuli subsp. equuli (Prokaryotes > Bacteria > other Gammaproteobacteria > Actinobacillus)
Derived from the reference map by orthology, which does not show that the pathway is active here.

Genes
ACEE_09255: hypothetical protein [K11003]
ACEE_09250: peptidase C39 [K11004]
secD (ACEE_01435): preprotein translocase subunit SecD [K03072]
ACEE_01430: preprotein translocase subunit SecF [K03074]
ACEE_09365: preprotein translocase subunit SecE [K03073]
ACEE_03325: preprotein translocase subunit SecG [K03075]
secY (ACEE_08940): preprotein translocase subunit SecY [K03076]
ACEE_10285: membrane protein insertase [K03217]
secA (ACEE_05845): preprotein translocase subunit SecA [K03070; EC 7.4.2.8]
ACEE_11295: cell division protein FtsY [K03110]
ACEE_10770: preprotein translocase subunit SecB [K03071]
ACEE_10475: signal recognition particle [K03106; EC 3.6.5.4]
tatA (ACEE_07665): preprotein translocase subunit SecA [K03116]
ACEE_07660: preprotein translocase subunit TatB [K03117]
ACEE_07655: twin-arginine protein translocation system subunit TatC [K03118]

The pathway described above: Bacterial secretion system - Actinobacillus equuli subsp. equuli
KEGG pathway aeu03070
Class: Environmental Information Processing > Membrane transport
